# Protein biosynthesis > ribosome biogenesis > small ribosomal subunit (SSU) > SSU proteome > component RPS14

Organism: Vaccinium macrocarpon
Source: MapMan bin assignment (PLAZA 5.0)

Genes assigned to this bin (3):
- vmacro06601
- vmacro07131
- vmacro22087

Identifier: 17.1.3.1.15
Parent bin: Protein biosynthesis > ribosome biogenesis > small ribosomal subunit (SSU) > SSU proteome
